DUMP biosynthesis in Paenibacillus thalictri

Class: Pyrimidine metabolism. Proteins placed by automatic annotation (unreviewed entries).

Sub-pathway: dUMP from dCTP (dUTP route)
Step 2 of 2: dUTP diphosphatase (EC 3.6.1.23). Genes: dut (EYB31_16695, A0A4V2J451)
  dUTP + H2O = dUMP + diphosphate + H(+) [RHEA:10248]
